Glutamate metabolism in Azorhizobium caulinodans ORS 571
Subsystem of EMBL GEMs Azorhizobium caulinodans ORS 571, a genome-scale metabolic model of Azorhizobium caulinodans ORS 571. It holds 5 reactions and 9 genes.
The model file names no subsystems; reactions are grouped by the subsystem or pathway that their identifiers have in BiGG, VMH, KEGG or MetaCyc, so a group may be only a fragment of its pathway.

reaction | equation | compartment | EC | gene rule | PMID
GLUNpp: Glutaminase | L-Glutamine + H2O => L-Glutamate + Ammonium | periplasm | 6.3.5.5 | WP_081434160.1 | -
GLNS: Glutamine synthetase | ATP + L-Glutamate + Ammonium => ADP + L-Glutamine + H+ + Phosphate | cytosol | 6.3.1.2 | WP_012170027.1 or WP_012170129.1 or WP_043879599.1 | -
GLUN: Glutaminase | L-Glutamine + H2O => L-Glutamate + Ammonium | cytosol | 6.3.5.5 | WP_012170126.1 or WP_012172061.1 or WP_081434160.1 | -
GLUDxi: Glutamate dehydrogenase  NAD | L-Glutamate + H2O + NAD+ => 2-Oxoglutarate + H+ + NADH + Ammonium | cytosol | 1.4.1.4 | WP_043879790.1 | -
GLUSy: Glutamate synthase (NADPH) | 2-Oxoglutarate + L-Glutamine + H+ + NADPH => 2 L-Glutamate + NADP+ | cytosol | 1.4.1.13 | WP_043878798.1 and WP_043878799.1 | -